# Cell cycle organisation > cell cycle control > regulation > MuvB/DREAM regulatory complexes

Organism: Triticum aestivum
Source: MapMan bin assignment (PLAZA 5.0)

Cell cycle organisation > cell cycle control > regulation > MuvB/DREAM regulatory complexes > component ALY (6):
LOC123060364, LOC123068892, LOC123077418, LOC123101943, LOC123110057, LOC123119065

Cell cycle organisation > cell cycle control > regulation > MuvB/DREAM regulatory complexes > component LIN52-like (5):
LOC123113006 LOC123051014 LOC123043118 LOC123122518 LOC123104720

Cell cycle organisation > cell cycle control > regulation > MuvB/DREAM regulatory complexes > component TCX5/6 (7):
- LOC123062124 (protein tesmin/TSO1-like CXC 5)
- LOC123070848 (protein tesmin/TSO1-like CXC 5)
- LOC123079240 (protein tesmin/TSO1-like CXC 5)
- LOC123147849 (protein tesmin/TSO1-like CXC 5)
- LOC123158979 (protein tesmin/TSO1-like CXC 5)
- LOC123168266 (protein tesmin/TSO1-like CXC 5)
- LOC123184807 (protein tesmin/TSO1-like CXC 5)

Cell cycle organisation > cell cycle control > regulation > MuvB/DREAM regulatory complexes > E2F-DP dimer (21):
LOC123038812, LOC123044131, LOC123045420, LOC123048262, LOC123053255, LOC123061886, LOC123065596, LOC123078985, LOC123084908, LOC123093170, LOC123098440, LOC123102977, LOC123111126, LOC123119153, LOC123120121, LOC123127442, LOC123137255, LOC123144532, LOC123180929, LOC123184318, LOC123189172

Identifier: 13.1.2.1
Parent bin: Cell cycle organisation > cell cycle control > regulation
Child terms with annotated genes: Cell cycle organisation > cell cycle control > regulation > MuvB/DREAM regulatory complexes > component ALY (6); Cell cycle organisation > cell cycle control > regulation > MuvB/DREAM regulatory complexes > component LIN52-like (5); Cell cycle organisation > cell cycle control > regulation > MuvB/DREAM regulatory complexes > component TCX5/6 (7); Cell cycle organisation > cell cycle control > regulation > MuvB/DREAM regulatory complexes > E2F-DP dimer (21)
